Lipopolysaccharide biosynthesis in Populus trichocarpa
Subsystem of Path2Models BMID000000140833, a genome-scale metabolic model of Populus trichocarpa. It holds 7 reactions and 8 genes.
The model assigns no subsystems; reactions are grouped by the KEGG pathway of their KEGG reaction, so a group may be only a fragment of its pathway. Arrows are two-way because the pipeline did not curate directions.

- UDP-3-O-[(3R)-3-hydroxytetradecanoyl]-N-acetyl-alpha-D-glucosamine + holo-[acyl-carrier protein] <-> (3R)-3-Hydroxytetradecanoyl-[acyl-carrier protein] + UDP-N-acetyl-alpha-D-glucosamine(2-) in the intracellular. (R)-3-Hydroxytetradecanoly-[acyl-carrier-protein]:UDP-N-acetyl-glucosamine 3-O-(3-hydroxytetradecanoyl)transferase (EC 2.3.1.129), encoded by POPTR_819272. KEGG R04567.
- H2O + UDP-3-O-[(3R)-3-hydroxytetradecanoyl]-N-acetyl-alpha-D-glucosamine <-> UDP-3-O-[(3R)-3-hydroxytetradecanoyl]-D-glucosamine(1-) + acetate in the intracellular. UDP-3-O-[(3R)-3-hydroxymyristoyl]-N-acetylglucosamine amidohydrolase (EC 3.5.1.108), encoded by POPTR_884411. KEGG R04587.
- H(+) + CMP + (KDO)2-lipid IVA <-> (KDO)-lipid IVA + CMP-3-deoxy-D-manno-octulosonate in the intracellular. CMP-3-deoxy-D-manno-oct-2-ulosonate:(KDO)-lipid IVA 3-deoxy-D-manno-oct-2-ulosonate transferase (EC 2.4.99.13), encoded by POPTR_576764. KEGG R05074, R06285.
- H(+) + diphosphate(3-) + CMP-3-deoxy-D-manno-octulosonate <-> CTP(3-) + 3-deoxy-D-manno-octulosonate in the intracellular. CTP:3-deoxy-D-manno-octulosonate cytidylyltransferase (EC 2.7.7.38), encoded by POPTR_579474 or POPTR_771827. KEGG R03351.
- H(+) + (KDO)-lipid IVA + CMP <-> lipid IVA(4-) + CMP-3-deoxy-D-manno-octulosonate in the intracellular. CMP-3-deoxy-D-manno-oct-2-ulosonate:lipid IVA 3-deoxy-D-manno-oct-2-ulosonate transferase (EC 2.4.99.12), encoded by POPTR_576764. KEGG R04658.
- D-arabinose 5-phosphate + H2O + phosphoenolpyruvate <-> 8-phosphonato-3-deoxy-D-manno-oct-2-ulosonate(3-) + phosphate in the intracellular. phosphoenolpyruvate:D-arabinose-5-phosphate C-(1-carboxyvinyl)transferase (phosphate-hydrolysing, 2-carboxy-2-oxoethyl-forming) (EC 2.5.1.55, 4.1.2.16), encoded by POPTR_816192 or POPTR_818614. KEGG R03254.
- H(+) + lipid A disaccharide + UDP <-> UDP-2,3-bis(3-hydroxytetradecanoyl)-D-glucosamine(2-) + lipid X(2-) in the intracellular. UDP-2,3-bis(3-hydroxytetradecanoyl)glucosamine:2,3-bis-(3-hydroxytetradecanoyl)-alpha-D-glucosaminyl-1-phosphate 2,3-bis(3-hydroxytetradecanoyl)-glucosaminyltransferase (EC 2.4.1.182), encoded by POPTR_246835. KEGG R04606.